Galactose metabolism in Subtercola boreus

Class: Carbohydrate metabolism. Proteins placed by automatic annotation (unreviewed entries).

Member: UDP-glucose--hexose-1-phosphate uridylyltransferase (EC 2.7.7.12). Genes: B7R54_16005 (A0A3E0VKP5)
  alpha-D-galactose 1-phosphate + UDP-alpha-D-glucose = alpha-D-glucose 1-phosphate + UDP-alpha-D-galactose [RHEA:13989]
Member: UDP-glucose 4-epimerase (EC 5.1.3.2). Genes: B7R54_15990 (A0A3E0VLM5)
  UDP-alpha-D-glucose = UDP-alpha-D-galactose [RHEA:22168]
